RNA biosynthesis > RNA polymerase II-dependent transcription > transcription elongation > PAF1C transcription initiation and elongation complex > component VIP3/SKI8
Brassica napus, MapMan bin assignment (PLAZA 5.0)

Identifier: 15.3.5.1.6
Parent bin: RNA biosynthesis > RNA polymerase II-dependent transcription > transcription elongation > PAF1C transcription initiation and elongation complex

Genes assigned to this bin (4):
- C03p89080
- C01p09370
- A08p19540
- A01p08330
